L-tryptophan biosynthesis in Ruegeria intermedia

Class: Amino-acid biosynthesis. Proteins placed by automatic annotation (unreviewed entries).

Sub-pathway: L-tryptophan from chorismate
Step 1 of 5: anthranilate synthase (EC 4.1.3.27). Genes: trpE (SAMN05444279_102110, A0A1M4TC35)
  chorismate + L-glutamine = anthranilate + pyruvate + L-glutamate + H(+) [RHEA:21732]
Step 2 of 5: anthranilate phosphoribosyltransferase (EC 2.4.2.18). Genes: trpD (SAMN05444279_102113, A0A1M4TBV3)
  N-(5-phospho-beta-D-ribosyl)anthranilate + diphosphate = 5-phospho-alpha-D-ribose 1-diphosphate + anthranilate [RHEA:11768]
Step 3 of 5: phosphoribosylanthranilate isomerase (EC 5.3.1.24). Genes: trpF (SAMN05444279_109106, A0A1M4WR70)
  N-(5-phospho-beta-D-ribosyl)anthranilate = 1-(2-carboxyphenylamino)-1-deoxy-D-ribulose 5-phosphate [RHEA:21540]
Step 4 of 5: indole-3-glycerol-phosphate synthase (EC 4.1.1.48). Genes: trpC (SAMN05444279_102114, A0A1M4TC47)
  1-(2-carboxyphenylamino)-1-deoxy-D-ribulose 5-phosphate + H(+) = (1S,2R)-1-C-(indol-3-yl)glycerol 3-phosphate + CO2 + H2O [RHEA:23476]
Step 5 of 5: tryptophan synthase (EC 4.2.1.20). Genes: trpB (SAMN05444279_109107, A0A1M4WRG2), trpA (SAMN05444279_109113, A0A1M4WRV3)
  (1S,2R)-1-C-(indol-3-yl)glycerol 3-phosphate + L-serine = D-glyceraldehyde 3-phosphate + L-tryptophan + H2O [RHEA:10532]
